One subsystem of EMBL GEMs Acinetobacter boissieri ANC 4422, a genome-scale metabolic model of Acinetobacter boissieri ANC 4422: 3 reactions and 1 gene.
The model file names no subsystems; reactions are grouped by the subsystem or pathway that their identifiers have in BiGG, VMH, KEGG or MetaCyc, so a group may be only a fragment of its pathway.

1. Deoxyadenosine kinase, EC 2.7.1.76
   ATP + Deoxyadenosine => ADP + DAMP + H+  (cytosol)

2. Deoxyguanosine kinase, EC 2.7.1.113, 2.7.1.145, 2.7.1.74
   ATP + Deoxyguanosine => ADP + DGMP + H+  (cytosol)

3. Gnnuc, EC 3.2.2.8
   Guanosine + H2O => Guanine + D-Ribose  (cytosol)
   Genes: WP_092747180.1

Subsystem: Purine metabolism